Glycolysis / Gluconeogenesis - Mycolicibacterium phocaicum
KEGG pathway mphu00010
Organism: Mycolicibacterium phocaicum (Prokaryotes > Bacteria > Actinomycetota > Mycolicibacterium)
Projected from a reference pathway through KEGG orthologs, so not all of it need apply to this organism.
Class: Metabolism > Carbohydrate metabolism

## Glycolysis (Embden-Meyerhof pathway), glucose => pyruvate (module M00001, complete in this genome)
(1) alpha-D-Glucose => alpha-D-Glucose 6-phosphate. ATP + alpha-D-Glucose <=> ADP + alpha-D-Glucose 6-phosphate (R01786, EC 2.7.1.2). Catalysed by glucokinase: MPHO_48040. Alternatively: Polyphosphate + alpha-D-Glucose <=> Polyphosphate + alpha-D-Glucose 6-phosphate (R02189, EC 2.7.1.63). Catalysed by polyphosphate glucokinase: MPHO_12320.
(2) alpha-D-Glucose 6-phosphate <=> D-Fructose 6-phosphate (R13199, EC 5.3.1.9). Catalysed by glucose-6-phosphate isomerase: pgi (MPHO_28190).
(3) D-Fructose 6-phosphate => D-Fructose 1,6-bisphosphate. ATP + D-Fructose 6-phosphate <=> ADP + D-Fructose 1,6-bisphosphate (R00756, EC 2.7.1.11). Catalysed by ATP-dependent phosphofructokinase / diphosphate-dependent phosphofructokinase: pfkA (MPHO_15680).
(4) D-Fructose 1,6-bisphosphate <=> Glycerone phosphate + D-Glyceraldehyde 3-phosphate (R01068, EC 4.1.2.13). Catalysed by fructose-bisphosphate aldolase, class II: fbaA (MPHO_44650).
(5) Glycerone phosphate <=> D-Glyceraldehyde 3-phosphate. D-Glyceraldehyde 3-phosphate <=> Glycerone phosphate (R01015, EC 5.3.1.1). Catalysed by triosephosphate isomerase (TIM): tpiA (MPHO_09680).
(6) D-Glyceraldehyde 3-phosphate <=> 3-Phospho-D-glyceroyl phosphate. D-Glyceraldehyde 3-phosphate + Orthophosphate + NAD+ <=> 3-Phospho-D-glyceroyl phosphate + NADH + H+ (R01061, EC 1.2.1.12). Catalysed by glyceraldehyde 3-phosphate dehydrogenase (phosphorylating): gapA_3 (MPHO_55900), MPHO_08190, gapA_1 (MPHO_09700), gapA_2 (MPHO_37220).
(7) 3-Phospho-D-glyceroyl phosphate <=> 3-Phospho-D-glycerate. ATP + 3-Phospho-D-glycerate <=> ADP + 3-Phospho-D-glyceroyl phosphate (R01512, EC 2.7.2.3). Catalysed by phosphoglycerate kinase: pgk (MPHO_09690).
(8) 3-Phospho-D-glycerate <=> 2-Phospho-D-glycerate. 2-Phospho-D-glycerate <=> 3-Phospho-D-glycerate (R01518, EC 5.4.2.11). Catalysed by 2,3-bisphosphoglycerate-dependent phosphoglycerate mutase: gpmA (MPHO_46510).
(9) 2-Phospho-D-glycerate <=> Phosphoenolpyruvate. 2-Phospho-D-glycerate <=> Phosphoenolpyruvate + H2O (R00658, EC 4.2.1.11). Catalysed by enolase 1/2/3: eno (MPHO_27200).
(10) Phosphoenolpyruvate => Pyruvate. ATP + Pyruvate <=> ADP + Phosphoenolpyruvate (R00200, EC 2.7.1.40). Catalysed by pyruvate kinase: pyk (MPHO_02910).

## Gluconeogenesis, oxaloacetate => fructose-6P (module M00003, complete in this genome)
(1) Oxaloacetate => Phosphoenolpyruvate. GTP + Oxaloacetate <=> GDP + Phosphoenolpyruvate + CO2 (R00431, EC 4.1.1.32). Catalysed by phosphoenolpyruvate carboxykinase (GTP): pckG (MPHO_34490). Alternatively: ITP + Oxaloacetate <=> IDP + Phosphoenolpyruvate + CO2 (R00726, EC 4.1.1.32). Catalysed by phosphoenolpyruvate carboxykinase (GTP): pckG.
(2) Phosphoenolpyruvate <=> 2-Phospho-D-glycerate. Reaction R00658 (eno), as in step 9 of module M00001.
(3) 2-Phospho-D-glycerate <=> 3-Phospho-D-glycerate. Reaction R01518 (gpmA), as in step 8 of module M00001.
(4) 3-Phospho-D-glycerate <=> 3-Phospho-D-glyceroyl phosphate. Reaction R01512 (pgk), as in step 7 of module M00001.
(5) 3-Phospho-D-glyceroyl phosphate <=> D-Glyceraldehyde 3-phosphate. Reaction R01061 (gapA_3, MPHO_08190, gapA_1, gapA_2), as in step 6 of module M00001.
(6) D-Glyceraldehyde 3-phosphate <=> Glycerone phosphate. Reaction R01015 (tpiA), as in step 5 of module M00001.
(7) Glycerone phosphate + D-Glyceraldehyde 3-phosphate <=> D-Fructose 1,6-bisphosphate. Reaction R01068 (fbaA), as in step 4 of module M00001.
(8) D-Fructose 1,6-bisphosphate => D-Fructose 6-phosphate. D-Fructose 1,6-bisphosphate + H2O <=> D-Fructose 6-phosphate + Orthophosphate (R00762, EC 3.1.3.11). Catalysed by fructose-1,6-bisphosphatase II: glpX (MPHO_25990).

## Pyruvate oxidation, pyruvate => acetyl-CoA (module M00307, complete in this genome)
(1) Pyruvate + Thiamin diphosphate => 2-(alpha-Hydroxyethyl)thiamine diphosphate. Pyruvate + Thiamin diphosphate <=> 2-(alpha-Hydroxyethyl)thiamine diphosphate + CO2 (R00014, EC 1.2.4.1). Catalysed by pyruvate dehydrogenase E1 component: aceE (MPHO_18650).
(2) 2-(alpha-Hydroxyethyl)thiamine diphosphate + Enzyme N6-(lipoyl)lysine <=> [Dihydrolipoyllysine-residue acetyltransferase] S-acetyldihydrolipoyllysine + Thiamin diphosphate (R03270, EC 1.2.4.1). Catalysed by pyruvate dehydrogenase E1 component: aceE.
(3) [Dihydrolipoyllysine-residue acetyltransferase] S-acetyldihydrolipoyllysine <=> Acetyl-CoA + Enzyme N6-(dihydrolipoyl)lysine. Acetyl-CoA + Enzyme N6-(dihydrolipoyl)lysine <=> CoA + [Dihydrolipoyllysine-residue acetyltransferase] S-acetyldihydrolipoyllysine (R02569, EC 2.3.1.12). Catalysed by pyruvate dehydrogenase E2 component (dihydrolipoyllysine-residue acetyltransferase): MPHO_17870.
* Alternative to steps 1-3: Pyruvate => Acetyl-CoA. Pyruvate + CoA + NAD+ <=> Acetyl-CoA + CO2 + NADH + H+ (R00209, EC 1.2.1.104). Catalysed by pyruvate dehydrogenase E1 component: aceE; dihydrolipoyl dehydrogenase: lpdA (MPHO_46160); pyruvate dehydrogenase E2 component (dihydrolipoyllysine-residue acetyltransferase): MPHO_17870. Alternatively: 2 Reduced ferredoxin + Acetyl-CoA + CO2 + 2 H+ <=> 2 Oxidized ferredoxin + Pyruvate + CoA (R01196, EC 1.2.7.11). Catalysed by 2-oxoglutarate/2-oxoacid ferredoxin oxidoreductase subunit alpha: MPHO_20600; 2-oxoglutarate/2-oxoacid ferredoxin oxidoreductase subunit beta: orB (MPHO_20590).
(4) Enzyme N6-(dihydrolipoyl)lysine <=> Enzyme N6-(lipoyl)lysine. Enzyme N6-(dihydrolipoyl)lysine + NAD+ <=> Enzyme N6-(lipoyl)lysine + NADH + H+ (R07618, EC 1.8.1.4). Catalysed by dihydrolipoyl dehydrogenase: lpdA.

## Further reactions
* alpha-D-Glucose <=> beta-D-Glucose (R01602, EC 5.1.3.3). Catalysed by aldose 1-epimerase: MPHO_31720.
* beta-D-Glucose => beta-D-Glucose 6-phosphate. ATP + beta-D-Glucose <=> ADP + beta-D-Glucose 6-phosphate (R01600, EC 2.7.1.2). Catalysed by glucokinase: MPHO_48040.
* beta-D-Glucose => beta-D-Glucose 6-phosphate. Polyphosphate + beta-D-Glucose <=> Polyphosphate + beta-D-Glucose 6-phosphate (R02187, EC 2.7.1.63). Catalysed by polyphosphate glucokinase: MPHO_12320.
* alpha-D-Glucose 6-phosphate <=> beta-D-Glucose 6-phosphate (R02739, EC 5.3.1.9). Catalysed by glucose-6-phosphate isomerase: pgi.
* alpha-D-Glucose 6-phosphate <=> beta-D-Fructose 6-phosphate (R02740, EC 5.3.1.9). Catalysed by glucose-6-phosphate isomerase: pgi.
* D-Fructose 6-phosphate <=> D-Fructose 1,6-bisphosphate. Diphosphate + D-Fructose 6-phosphate <=> Orthophosphate + D-Fructose 1,6-bisphosphate (R00764, EC 2.7.1.90). Catalysed by ATP-dependent phosphofructokinase / diphosphate-dependent phosphofructokinase: pfkA.
* Acetate => Acetyl-CoA. ATP + Acetate + CoA <=> AMP + Diphosphate + Acetyl-CoA (R00235, EC 6.2.1.1). Catalysed by acetyl-CoA synthetase: MPHO_29300, MPHO_41900.
* Acetaldehyde <=> Acetate. Acetaldehyde + NAD+ + H2O <=> Acetate + NADH + H+ (R00710, EC 1.2.1.3). Catalysed by aldehyde dehydrogenase (NAD+): MPHO_56040, aldA (MPHO_01960), MPHO_05640, MPHO_18460, MPHO_28660, MPHO_31180, MPHO_34170, MPHO_35320.
* Acetaldehyde <=> Acetate. Acetaldehyde + NADP+ + H2O <=> Acetate + NADPH + H+ (R00711, EC 1.2.1.-). Catalysed by aldehyde dehydrogenase: MPHO_49540.
* Ethanol <=> Acetaldehyde. Ethanol + NADP+ <=> Acetaldehyde + NADPH + H+ (R00746, EC 1.1.1.2). Catalysed by alcohol dehydrogenase (NADP+): adhC2 (MPHO_01530).
* Ethanol <=> Acetaldehyde. Ethanol + NAD+ <=> Acetaldehyde + NADH + H+ (R00754, EC 1.1.1.1). Catalysed by alcohol dehydrogenase: MPHO_44640, MPHO_03770; S-(hydroxymethyl)glutathione dehydrogenase / alcohol dehydrogenase: MPHO_01270, MPHO_31250, MPHO_34870; alcohol dehydrogenase, propanol-preferring: MPHO_52280, MPHO_03780, adhA (MPHO_10740).
* D-Glucose 1-phosphate <=> alpha-D-Glucose 6-phosphate (R00959, EC 5.4.2.2). Catalysed by phosphoglucomutase: pgm (MPHO_00320).
* D-Glucose => alpha-D-Glucose 6-phosphate. Protein N(pi)-phospho-L-histidine + D-Glucose <=> Protein histidine + alpha-D-Glucose 6-phosphate (R02738, EC 2.7.1.199). Catalysed by sugar PTS system EIIA component: MPHO_14540.
* Salicin => Salicin 6-phosphate. Protein N(pi)-phospho-L-histidine + Salicin <=> Protein histidine + Salicin 6-phosphate (R04394, EC 2.7.1.-). Catalysed by sugar PTS system EIIA component: MPHO_14540.
* Arbutin => Arbutin 6-phosphate. Protein N(pi)-phospho-L-histidine + Arbutin <=> Protein histidine + Arbutin 6-phosphate (R05132, EC 2.7.1.-). Catalysed by sugar PTS system EIIA component: MPHO_14540.

## Modules complete in this genome
* Glycolysis, core module involving three-carbon compounds (M00002)
* Gluconeogenesis, oxaloacetate => fructose-6P (M00003)
* Glycolysis (Embden-Meyerhof pathway), glucose => pyruvate (M00001)
* Pyruvate oxidation, pyruvate => acetyl-CoA (M00307)
